Butanoate metabolism - Aminobacterium sp. MB27-C1
KEGG pathway amiz00650
Organism: Aminobacterium sp. MB27-C1 (Prokaryotes > Bacteria > Synergistota > Aminobacterium)
Genes are placed on KEGG's reference pathway by orthology. The organism may not use every step.
Class: Metabolism > Carbohydrate metabolism

## Reactions
- Acetyl-CoA <=> Acetoacetyl-CoA. 2 Acetyl-CoA <=> CoA + Acetoacetyl-CoA (R00238, EC 2.3.1.9). Catalysed by acetyl-CoA C-acetyltransferase: RBH88_04240.
- (S)-3-Hydroxy-3-methylglutaryl-CoA => Acetoacetate + Acetyl-CoA. (S)-3-Hydroxy-3-methylglutaryl-CoA <=> Acetyl-CoA + Acetoacetate (R01360, EC 4.1.3.4). Catalysed by hydroxymethylglutaryl-CoA lyase: RBH88_03560.
- 4-Aminobutanoate <=> Succinate semialdehyde. 4-Aminobutanoate + 2-Oxoglutarate <=> Succinate semialdehyde + L-Glutamate (R01648, EC 2.6.1.19). Catalysed by 4-aminobutyrate aminotransferase: RBH88_01095, RBH88_00915.
- Acetoacetyl-CoA <=> Acetoacetate. Acetoacetyl-CoA + Acetate <=> Acetoacetate + Acetyl-CoA (R01359, EC 2.8.3.8). Catalysed by acetate CoA/acetoacetate CoA-transferase alpha subunit: RBH88_04230; acetate CoA/acetoacetate CoA-transferase beta subunit: RBH88_04235.
- Acetone <=> Propan-2-ol. Acetone + NADPH + H+ <=> Propan-2-ol + NADP+ (R01550, EC 1.1.1.80). Catalysed by isopropanol dehydrogenase (NADP+): RBH88_03130.
- (R)-Acetoin <=> (R,R)-Butane-2,3-diol. (R,R)-Butane-2,3-diol + NAD+ <=> (R)-Acetoin + NADH + H+ (R02946, EC 1.1.1.4). Catalysed by (R,R)-butanediol dehydrogenase / meso-butanediol dehydrogenase / diacetyl reductase: RBH88_10905.
- Diacetyl => (R)-Acetoin. (R)-Acetoin + NAD+ <=> Diacetyl + NADH + H+ (R02855, EC 1.1.1.303). Catalysed by (R,R)-butanediol dehydrogenase / meso-butanediol dehydrogenase / diacetyl reductase: RBH88_10905.
- Pyruvate => Acetyl-CoA. 2 Reduced ferredoxin + Acetyl-CoA + CO2 + 2 H+ <=> 2 Oxidized ferredoxin + Pyruvate + CoA (R01196, EC 1.2.7.1, 1.2.7.11). Catalysed by pyruvate ferredoxin oxidoreductase alpha subunit: porA (RBH88_08210); pyruvate ferredoxin oxidoreductase beta subunit: RBH88_08205; pyruvate ferredoxin oxidoreductase delta subunit: RBH88_08215; pyruvate ferredoxin oxidoreductase gamma subunit: RBH88_08220; 2-oxoglutarate/2-oxoacid ferredoxin oxidoreductase subunit alpha: RBH88_02600, vorB (RBH88_05060), RBH88_06170, RBH88_07870; 2-oxoglutarate/2-oxoacid ferredoxin oxidoreductase subunit beta: RBH88_02605, RBH88_05065, RBH88_06165, RBH88_07865; pyruvate-ferredoxin/flavodoxin oxidoreductase: nifJ (RBH88_04750).
- Butanoyl-CoA <=> Butanoylphosphate. Butanoyl-CoA + Orthophosphate <=> CoA + Butanoylphosphate (R01174, EC 2.3.1.19). Catalysed by phosphate butyryltransferase: RBH88_00035, RBH88_01135, RBH88_11495, RBH88_11500.
- Butanoyl-CoA <=> Butanoic acid. Butanoyl-CoA + Acetate <=> Butanoic acid + Acetyl-CoA (R01179, EC 2.8.3.8). Catalysed by acetate CoA/acetoacetate CoA-transferase alpha subunit: RBH88_04230; acetate CoA/acetoacetate CoA-transferase beta subunit: RBH88_04235.
- Butanoic acid <=> Butanoylphosphate. ATP + Butanoic acid <=> ADP + Butanoylphosphate (R01688, EC 2.7.2.7). Catalysed by butyrate kinase: buk (RBH88_01130), buk (RBH88_11490), buk (RBH88_11505).
- Glutaconyl-1-CoA => Crotonoyl-CoA. Glutaconyl-1-CoA <=> Crotonoyl-CoA + CO2 (R03028, EC 1.3.8.6, 7.2.4.5). Catalysed by carboxybiotin decarboxylase: RBH88_01880, RBH88_05650, RBH88_09455; glutaconyl-CoA/methylmalonyl-CoA decarboxylase subunit gamma: RBH88_05645, RBH88_09460.
- meso-2,3-Butanediol <=> (S)-Acetoin. meso-2,3-Butanediol + NAD+ <=> (S)-Acetoin + NADH + H+ (R10504, EC 1.1.1.-). Catalysed by (R,R)-butanediol dehydrogenase / meso-butanediol dehydrogenase / diacetyl reductase: RBH88_10905.
